Organism: Clarias magur. Proteins placed by automatic annotation (unreviewed entries).

Sub-pathway: (S)-3-hydroxy-3-methylglutaryl-CoA from 3-isovaleryl-CoA
Step 1 of 3: isovaleryl-CoA dehydrogenase (EC 1.3.8.4); short-chain acyl-CoA dehydrogenase (EC 1.3.8.1). Genes: ivd (DAT39_010695, A0A8J4TQL3)
  3-methylbutanoyl-CoA + oxidized [electron-transfer flavoprotein] + H(+) = 3-methylbut-2-enoyl-CoA + reduced [electron-transfer flavoprotein] [RHEA:12276]
  hexanoyl-CoA + oxidized [electron-transfer flavoprotein] + H(+) = (2E)-hexenoyl-CoA + reduced [electron-transfer flavoprotein] [RHEA:43464]
  butanoyl-CoA + oxidized [electron-transfer flavoprotein] + H(+) = (2E)-butenoyl-CoA + reduced [electron-transfer flavoprotein] [RHEA:24004]
  pentanoyl-CoA + oxidized [electron-transfer flavoprotein] + H(+) = (2E)-pentenoyl-CoA + reduced [electron-transfer flavoprotein] [RHEA:43456]
Step 2 of 3: methylcrotonoyl-CoA carboxylase (EC 6.4.1.4). Genes: DAT39_008789 (A0A8J4TTD0), DAT39_003601 (A0A8J4UUI0)
  3-methylbut-2-enoyl-CoA + hydrogencarbonate + ATP = 3-methyl-(2E)-glutaconyl-CoA + ADP + phosphate + H(+) [RHEA:13589]

Pathway: L-leucine degradation (amino-acid degradation) in Clarias magur.
